Organism: Tilletia indica. Proteins placed by automatic annotation (unreviewed entries).

Sub-pathway: (R)-mevalonate from acetyl-CoA
Step 3 of 3: hydroxymethylglutaryl-CoA reductase (NADPH) (EC 1.1.1.34). Genes: A4X13_0g127 (A0A177TQM1)
  (R)-mevalonate + 2 NADP(+) + CoA = (3S)-3-hydroxy-3-methylglutaryl-CoA + 2 NADPH + 2 H(+) [RHEA:15989]

Pathway: (R)-mevalonate biosynthesis (metabolic intermediate biosynthesis) in Tilletia indica.
